EMBL GEMs Thermoactinospora rubra YIM 77501: Transport, Outer Membrane
Organism: Thermoactinospora rubra YIM 77501
18 reactions and 3 genes.
The model file names no subsystems; reactions are grouped by the subsystem or pathway that their identifiers have in BiGG, VMH, KEGG or MetaCyc, so a group may be only a fragment of its pathway.

1. 3,4DHBZt2 (3_4DHBZt2)
   3,4-Dihydroxybenzoate [extracellular space] <=> 3,4-Dihydroxybenzoate [periplasm]

2. 3-methylbutanoic acid transport via diffusion (extracellular to periplasm) (3MBtex)
   3-Methylbutanoic acid [extracellular space] <=> 3-Methylbutanoic acid [periplasm]
   Genes: WP_084957664.1 or WP_084964239.1

3. 4-hydroxybenzaldehyde transport via diffusion (extracellular to periplasm) (4HBALDtex)
   4-Hydroxybenzaldehyde [extracellular space] <=> 4-Hydroxybenzaldehyde [periplasm]
   Genes: WP_084957664.1 or WP_084964239.1

4. 4-Hydroxybenzoate transport (extracellular) (4HBZtex)
   4-Hydroxybenzoate [extracellular space] <=> 4-Hydroxybenzoate [periplasm]
   Genes: WP_084957664.1 or WP_084964239.1

5. Arsenate transporter (extracellular to periplasm) (ASO4tex)
   Arsenate [extracellular space] <=> Arsenate [periplasm]
   Genes: WP_084957664.1 or WP_084964239.1

6. CHOLS LPAREN ex RPAREN (CHOLS_ex)
   Choline sulfate [extracellular space] <=> Choline sulfate [periplasm]

7. Deoxyadenosine transport via diffusion (extracellular to periplasm) (DADNtex)
   Deoxyadenosine [extracellular space] <=> Deoxyadenosine [periplasm]

8. Deoxycytidine transport via diffusion (extracellular to periplasm) (DCYTtex)
   Deoxycytidine [extracellular space] <=> Deoxycytidine [periplasm]

9. Guanine transport via diffusion (extracellular to periplasm) (GUAtex)
   Guanine [extracellular space] <=> Guanine [periplasm]
   Genes: WP_084957664.1 or WP_084964239.1

10. Hexadecenoate transport via facilitated irreversible diffusion (extracellular to periplasm) (HDCEAtexi)
   Hexadecenoate (n-C16:1) [extracellular space] => Hexadecenoate (n-C16:1) [periplasm]

11. 4-hydroxyphenylacetate transport via diffusion (extracellular to periplasm) (HPAtex)
   4-Hydroxyphenylacetate [extracellular space] <=> 4-Hydroxyphenylacetate [periplasm]
   Genes: WP_084965819.1

12. Isobutyrate transport via diffusion (extracellular to periplasm) (IBTtex)
   Isobutyrate [extracellular space] <=> Isobutyrate [periplasm]
   Genes: WP_084957664.1 or WP_084964239.1

13. Inosine transport via diffusion (extracellular to periplasm) (INStex)
   Inosine [extracellular space] <=> Inosine [periplasm]

14. KDO(2)-lipid IV A transport via vector (periplasm to extracellular) (K2L4Atex)
   KDO(2)-lipid IV(A) [periplasm] => KDO(2)-lipid IV(A) [extracellular space]

15. Oxalate:Formate antiporter (extracellular to periplasm) (OXFOtex)
   Oxalate [extracellular space] <=> Oxalate [periplasm]
   Genes: WP_084957664.1 or WP_084964239.1

16. Protoheme transport irreversible out via diffusion (periplasm to extracellular) (PHEMEtiex)
   Protoheme [periplasm] => Protoheme [extracellular space]

17. Toluene  outer membrane porin transport (TOLtex)
   Toluene [extracellular space] <=> Toluene [periplasm]
   Genes: WP_084957664.1 or WP_084964239.1

18. Vanillate transport via diffusion  extracellular to periplasm (VANLTtex)
   Vanillate [extracellular space] <=> Vanillate [periplasm]